Glycerophospholipid metabolism in Kiloniella spongiae

Class: Membrane lipid metabolism. Proteins placed by automatic annotation (unreviewed entries).

Member: glycerol-3-phosphate dehydrogenase [NAD(P)(+)] (EC 1.1.1.94); glycerol-3-phosphate dehydrogenase (NAD(+)) (EC 1.1.1.8). Genes: gpsA (WH96_09680, A0A0H2MEV1)
  sn-glycerol 3-phosphate + NAD(+) = dihydroxyacetone phosphate + NADH + H(+) [RHEA:11092]
  sn-glycerol 3-phosphate + NADP(+) = dihydroxyacetone phosphate + NADPH + H(+) [RHEA:11096]
